# Multi-process regulation > calcium-dependent signalling > calcium sensor (CML)

Organism: Coffea canephora
Source: MapMan bin assignment (PLAZA 5.0)

Genes assigned to this bin (46):
- Cc09_g01720
- Cc01_g16010
- Cc00_g17400
- Cc04_g06360
- Cc03_g12870
- Cc03_g04430
- Cc04_g07750
- Cc06_g18120
- Cc08_g03390
- Cc11_g12860
- Cc10_g01180
- Cc02_g09250
- Cc07_g08080
- Cc11_g07150
- Cc10_g13630
- Cc06_g00140
- Cc06_g08110
- Cc05_g15620
- Cc05_g13650
- Cc06_g06880
- Cc10_g13610
- Cc08_g15500
- Cc02_g18730
- Cc07_g05200
- Cc10_g13600
- Cc00_g00950
- Cc10_g03450
- Cc10_g13620
- Cc02_g36580
- Cc01_g06770
- Cc04_g09200
- Cc06_g01250
- Cc06_g06970
- Cc00_g11430
- Cc06_g18530
- Cc01_g09090
- Cc06_g22690
- Cc07_g19000
- Cc07_g03480
- Cc10_g10380
- Cc02_g03980
- Cc03_g07790
- Cc00_g08880
- Cc11_g10980
- Cc07_g00660
- Cc04_g15840

Identifier: 27.7.2
Parent bin: Multi-process regulation > calcium-dependent signalling
